Organism: Desulfitobacterium dichloroeliminans LMG P-21439. Proteins placed by automatic annotation (unreviewed entries).

Sub-pathway: XMP from xanthine
Step 1 of 1: xanthine phosphoribosyltransferase (EC 2.4.2.22). Genes: xpt (Desdi_1827, L0F7V0)
  XMP + diphosphate = xanthine + 5-phospho-alpha-D-ribose 1-diphosphate [RHEA:10800]

Pathway: XMP biosynthesis via salvage pathway (purine metabolism) in Desulfitobacterium dichloroeliminans LMG P-21439.
